Protein homeostasis > ubiquitin-proteasome system > ubiquitin-fold protein conjugation > ubiquitin conjugation (ubiquitylation) > ubiquitin-ligase E3 activities > RBR-type E3 ligase activities > E3 ubiquitin ligase (ARA54)
Schrenkiella parvula, MapMan bin assignment (PLAZA 5.0)

Identifier: 19.2.2.1.4.4.2
Parent bin: Protein homeostasis > ubiquitin-proteasome system > ubiquitin-fold protein conjugation > ubiquitin conjugation (ubiquitylation) > ubiquitin-ligase E3 activities > RBR-type E3 ligase activities

Genes assigned to this bin (1):
- Sp1g28560
